Fatty acid beta-oxidation in Taenia asiatica

Class: Lipid metabolism. Proteins placed by automatic annotation (unreviewed entries).

Member. Genes: TASK_LOCUS7284 (A0A158R9I0)
  4,8-dimethylnonanoyl-CoA + (R)-carnitine = O-4,8-dimethylnonanoyl-(R)-carnitine + CoA [RHEA:44860]
